Organism: Gossypium hirsutum
Source: MapMan bin assignment (PLAZA 5.0)

Genes assigned to this bin (74):
Gohir.A01G139000 Gohir.A01G156400 Gohir.A01G197900 Gohir.A01G208700 Gohir.A01G226800 Gohir.A02G094200 Gohir.A04G091800 Gohir.A05G130100 Gohir.A05G138300 Gohir.A05G243100 Gohir.A05G243200 Gohir.A05G288300 Gohir.A05G311400 Gohir.A05G400000 Gohir.A06G082400 Gohir.A06G188100 Gohir.A06G194100 Gohir.A06G203900 Gohir.A07G007300 Gohir.A07G019800 Gohir.A07G201000 Gohir.A08G139800 Gohir.A08G146500 Gohir.A08G162900 Gohir.A09G083000
Gohir.A09G165700 Gohir.A10G037000 Gohir.A10G079900 Gohir.A10G186400 Gohir.A11G137800 Gohir.A11G253900 Gohir.A11G322400 Gohir.A12G079700 Gohir.A12G147100 Gohir.A12G212500 Gohir.A12G243800 Gohir.A13G011500 Gohir.D01G128900 Gohir.D01G153900 Gohir.D01G188100 Gohir.D01G197800 Gohir.D01G216600 Gohir.D03G089200 Gohir.D04G015900 Gohir.D04G131000 Gohir.D05G140500 Gohir.D05G244600 Gohir.D05G244700 Gohir.D05G289500 Gohir.D05G312500
Gohir.D06G083400 Gohir.D06G194200 Gohir.D06G201900 Gohir.D06G217600 Gohir.D07G004500 Gohir.D07G019600 Gohir.D07G207300 Gohir.D08G160800 Gohir.D08G167600 Gohir.D09G083000 Gohir.D09G161250 Gohir.D09G161300 Gohir.D10G037600 Gohir.D10G071600 Gohir.D10G193400 Gohir.D11G144600 Gohir.D11G263800 Gohir.D11G341500 Gohir.D12G092100 Gohir.D12G151700 Gohir.D12G215000 Gohir.D12G244800 Gohir.D13G012200 Gohir.D13G015600

MapMan bin: RNA biosynthesis > transcriptional regulation > transcription factor (Trihelix)
Identifier: 15.5.20
Parent bin: RNA biosynthesis > transcriptional regulation
